AGORA2 Capnocytophaga sp oral taxon 329 str F0087: Bile acid metabolism
Organism: Capnocytophaga sp oral taxon 329 str F0087
3 reactions.

1. Glycochenodeoxycholate hydrolysis by bile salt hydrolase (EC 3.5.1.24), periplasmatic (GCDCHOLBHSepp)
   glycochenodeoxycholate + H2O -> chenodeoxycholate + Glycine + H+  (periplasm)

2. Taurochenodeoxycholate hydrolysis by bile salt hydrolase (EC 3.5.1.24, EC 3.5.1.74), periplasmatic (TCDCHOLBHSepp)
   H2O + taurochenodeoxycholate -> chenodeoxycholate + H+ + Taurine  (periplasm)

3. Taurocholate hydrolysis by bile salt hydrolase (EC 3.5.1.24), periplasmatic (TCHOLBHSepp)
   H2O + taurocholate -> Cholate + H+ + Taurine  (periplasm)